Organism: Oryza sativa Kitaake
Source: MapMan bin assignment (PLAZA 5.0)

ATP-dependent (5):
OsKitaake01g066100, OsKitaake05g063800, OsKitaake01g318100, OsKitaake05g232700, OsKitaake06g037100

Pyrophosphate-dependent (5):
OsKitaake09g040900, OsKitaake02g308700, OsKitaake08g122900, OsKitaake06g138600, OsKitaake06g099800

MapMan bin: Cellular respiration > glycolysis > cytosolic glycolysis > phosphofructokinase activities
Identifier: 2.1.1.1
Parent bin: Cellular respiration > glycolysis > cytosolic glycolysis
Child terms with annotated genes: Cellular respiration > glycolysis > cytosolic glycolysis > phosphofructokinase activities > ATP-dependent phosphofructokinase (5); Cellular respiration > glycolysis > cytosolic glycolysis > phosphofructokinase activities > pyrophosphate-dependent phosphofructokinase (5)
